# Carbohydrate metabolism > sucrose metabolism > synthesis > sucrose-phosphate phosphatase

Organism: Ostreococcus lucimarinus
Source: MapMan bin assignment (Mercator4 X4, Ensembl Plants 39)

Genes assigned to this bin (1):
- OSTLU_28910 (predicted protein)

Identifier: 3.1.2.8
Parent bin: Carbohydrate metabolism > sucrose metabolism > synthesis
